Poly-(R)-3-hydroxybutanoate biosynthesis in Nitrincola tapanii

Class: Biopolymer metabolism. Proteins placed by automatic annotation (unreviewed entries).

Other members. Genes: phaC (E1H14_03950, A0A5A9W4Z9), E1H14_03955 (A0A5A9W521)
